One subsystem of EMBL GEMs Streptacidiphilus albus JL83, a genome-scale metabolic model of Streptacidiphilus albus JL83: 21 reactions and 20 genes.
The model file names no subsystems; reactions are grouped by the subsystem or pathway that their identifiers have in BiGG, VMH, KEGG or MetaCyc, so a group may be only a fragment of its pathway.

reaction | equation | compartment | EC | gene rule | PMID
3-hydroxyisobutyryl-CoA hydrolase | H2O + (S)-3-Hydroxyisobutyryl-CoA -> CoA + H+ + 3-Hydroxy-2-methylpropanoate | cytosol | 3.1.2.4 | WP_042437833.1 | -
3-hydroxyisobutyrate dehydrogenase | NAD+ + 3-Hydroxy-2-methylpropanoate -> H+ + NADH + (S)-Methylmalonate semialdehyde | cytosol | 1.1.1.35 | - | -
Acyl CoA dehydrogenase  isobutyryl CoA | O2 + 2 Isobutyryl-CoA -> 2 H2O + 2 2-Methylprop-2-enoyl-CoA | cytosol | 1.3.99.2 | WP_034088369.1 or WP_063771527.1 | -
Dihydroxy-acid dehydratase (2,3-dihydroxy-3-methylbutanoate) | (R)-2,3-Dihydroxy-3-methylbutanoate -> 3-Methyl-2-oxobutanoate + H2O | cytosol | 4.2.1.9 | WP_034089642.1 | -
2-isopropylmalate synthase | 3-Methyl-2-oxobutanoate + Acetyl-CoA + H2O -> 3-Carboxy-3-hydroxy-4-methylpentanoate + CoA + H+ | cytosol | 2.3.3.13 | WP_034088147.1 or WP_034090088.1 | -
2-isopropylmalate hydratase | 2-Isopropylmaleate + H2O <-> 3-Carboxy-3-hydroxy-4-methylpentanoate | cytosol | 4.2.1.33 | WP_034090099.1 and WP_034090100.1 | -
Valine dehydrogenase | H2O + NAD+ + L-Valine <-> 3-Methyl-2-oxobutanoate + H+ + NADH + Ammonium | cytosol | 1.4.1.23, 1.4.1.9 | WP_034089244.1 | -
Valine transaminase | 2-Oxoglutarate + L-Valine <-> 3-Methyl-2-oxobutanoate + L-Glutamate | cytosol | 2.6.1.6 | WP_034091200.1 or WP_034093852.1 or WP_063771386.1 | -
Valine-pyruvate aminotransferase | 3-Methyl-2-oxobutanoate + L-Alanine -> Pyruvate + L-Valine | cytosol | 2.6.1.66 | WP_034090674.1 | -
2-aceto-2-hydroxybutanoate synthase | 2-Oxobutanoate + H+ + Pyruvate -> (S)-2-Aceto-2-hydroxybutanoate + CO2 | cytosol | 2.2.1.6 | - | -
Ketol-acid reductoisomerase (2-Acetolactate) | (S)-2-Aceto-2-hydroxybutanoate + H+ + NADPH <-> (R)-2,3-Dihydroxy-3-methylpentanoate + NADP+ | cytosol | 1.1.1.86 | WP_034090080.1 | -
Dihydroxy-acid dehydratase (2,3-dihydroxy-3-methylpentanoate) | (R)-2,3-Dihydroxy-3-methylpentanoate -> (S)-3-Methyl-2-oxopentanoate + H2O | cytosol | 4.2.1.9 | WP_034089642.1 | -
Isoleucine transaminase | 2-Oxoglutarate + L-Isoleucine <-> (S)-3-Methyl-2-oxopentanoate + L-Glutamate | cytosol | 2.6.1.42 | WP_034091200.1 or WP_034093852.1 | -
Leucine transaminase | 2-Oxoglutarate + L-Leucine <-> 4-Methyl-2-oxopentanoate + L-Glutamate | cytosol | 2.6.1.67 | WP_034091200.1 or WP_034093852.1 or WP_063771386.1 | -
L leucine dehydrogenase | H2O + L-Leucine + NAD+ <-> 4-Methyl-2-oxopentanoate + H+ + NADH + Ammonium | cytosol | 1.4.1.9 | WP_034089244.1 | -
Acetolactate synthase | H+ + 2 Pyruvate -> (S)-2-Acetolactate + CO2 | cytosol | 2.2.1.6 | WP_034090078.1 and WP_034090079.1 | -
Ketol-acid reductoisomerase (2,3-dihydroxy-3-methylbutanoate) | (R)-2,3-Dihydroxy-3-methylbutanoate + NADP+ <-> (S)-2-Acetolactate + H+ + NADPH | cytosol | 1.1.1.86 | WP_034090080.1 | -
3-isopropylmalate dehydrogenase | 3-Carboxy-2-hydroxy-4-methylpentanoate + NAD+ -> 3-Carboxy-4-methyl-2-oxopentanoate + H+ + NADH | cytosol | 1.1.1.85 | WP_034090086.1 | -
2-Oxo-4-methyl-3-carboxypentanoate decarboxylation | 3-Carboxy-4-methyl-2-oxopentanoate + H+ -> 4-Methyl-2-oxopentanoate + CO2 | cytosol | 1.1.1.85 | none (spontaneous) | -
3-isopropylmalate dehydratase | 3-Carboxy-2-hydroxy-4-methylpentanoate <-> 2-Isopropylmaleate + H2O | cytosol | 4.2.1.33 | WP_034090099.1 and WP_034090100.1 | -
L-threonine deaminase | L-Threonine -> 2-Oxobutanoate + Ammonium | cytosol | 4.3.1.19 | WP_034088764.1 or WP_034088968.1 or WP_034089577.1 | -

Genes: WP_042437833.1, WP_034090078.1, WP_034090079.1, WP_034088369.1, WP_063771527.1, WP_034089642.1, WP_034091200.1, WP_034093852.1, WP_034090086.1, WP_034090099.1, WP_034090100.1, WP_034088147.1, WP_034090088.1, WP_034090080.1, WP_063771386.1, WP_034089244.1, WP_034088764.1, WP_034088968.1, WP_034089577.1, WP_034090674.1

Subsystem: Valine, leucine, and isoleucine metabolism